Phosphatidylcholine biosynthesis in Sesamum indicum

Class: Phospholipid metabolism. Proteins placed by automatic annotation (unreviewed entries).

Other members. Genes: LOC105170433 (A0A6I9U6L9), LOC105166825 (A0A8M8V2A7)
